Carbohydrate-active enzymes of one genome, by CAZy family (locus or protein name [GenBank protein]).
Glycoside Hydrolases (GH) in 14 proteins; GlycosylTransferases (GT) in 22 proteins; Carbohydrate Esterases (CE) in 1 proteins; Carbohydrate-Binding Modules (CBM) in 4 proteins

GH3 (1): E3H47_02110 (NagZ) [QCS11385.1]
GH19 (1): E3H47_04885 [QCS13583.1]
GH23 (5): E3H47_03820 [QCS11693.1]; E3H47_12075 [QCS13191.1]; E3H47_07340 [QCS13609.1]; E3H47_04850 [QCS11884.1]; E3H47_03805 [QCS11690.1]
GH23+CBM50+CBM50+CBM50+CBM50+CBM50+CBM50+CBM50 (1): E3H47_10105 [QCS12835.1]
GH25 (1): E3H47_00675 [QCS11118.1]
GH103 (2): E3H47_09290 (MltB) [QCS12686.1]; E3H47_13990 [QCS13532.1]
GHnc (3): E3H47_14775 [QCS13780.1]; E3H47_09555 (MltG) [QCS12736.1]; E3H47_09295 [QCS12687.1]
GT2 (4): E3H47_01965 [QCS11358.1]; E3H47_02280 [QCS11416.1]; E3H47_03855 [QCS11699.1]; E3H47_12775 [QCS13321.1]
GT4 (8): E3H47_00290 [QCS11048.1]; E3H47_00305 [QCS11051.1]; E3H47_12760 [QCS13318.1]; E3H47_02250 [QCS11410.1]; E3H47_02120 [QCS11387.1]; E3H47_00285 [QCS11047.1]; E3H47_12755 [QCS13317.1]; E3H47_01805 [QCS11327.1]
GT19 (1): E3H47_07595 [QCS12382.1]
GT20 (1): E3H47_11035 [QCS13011.1]
GT28 (1): E3H47_13410 (MurG) [QCS13432.1]
GT30 (1): E3H47_13290 [QCS13410.1]
GT51 (3): E3H47_12860 (PonA) [QCS13337.1]; E3H47_09140 (MrcB) [QCS12658.1]; E3H47_10420 (MtgA) [QCS12892.1]
GT81 (1): E3H47_05025 [QCS11916.1]
GT119 (2): E3H47_09285 (RodA) [QCS12685.1]; E3H47_00885 (FtsW) [QCS11159.1]
CE11 (1): E3H47_13380 [QCS13427.1]
CBM50 (3): E3H47_00595 [QCS11107.1]; E3H47_10940 (LysM) [QCS12992.1]; E3H47_04510 [QCS11823.1]

Together, these records describe Acinetobacter radioresistens DD78.